Selenocysteinyl-tRNA(Sec) biosynthesis in Ceratocystis platani

Class: Aminoacyl-tRNA biosynthesis. Proteins placed by automatic annotation (unreviewed entries).

Other members. Genes: DIA4 (CFO_g2954, A0A0F8CVM3), SES1 (CFO_g2867, A0A0F8CVS6)
